Organism: Mus musculus (translated from human by orthology)
Modification: phosphorylation
Evidence: text mining, prediction, high-throughput screens or automatic expansion of pathway diagrams; not curated as such by hand; the effect may be indirect

Proteins and sites reported downstream:
- Rela: Ser276 [REACH; PMID 24019758]

Upstream protein: Zbtb18